NAD(+) biosynthesis in Paracoccus seriniphilus

Class: Cofactor biosynthesis. Proteins placed by automatic annotation (unreviewed entries).

Sub-pathway: iminoaspartate from L-aspartate (oxidase route)
Step 1 of 1: L-aspartate oxidase (EC 1.4.3.16). Genes: SAMN05444959_10834 (A0A239PX78)
  L-aspartate + O2 = iminosuccinate + H2O2 [RHEA:25876]

Sub-pathway: nicotinate D-ribonucleotide from nicotinate
Step 1 of 1: nicotinate phosphoribosyltransferase (EC 6.3.4.21). Genes: pncB (SAMN05444959_10189, A0A239PMD9)
  5-phospho-alpha-D-ribose 1-diphosphate + nicotinate + ATP + H2O = nicotinate beta-D-ribonucleotide + ADP + phosphate + diphosphate [RHEA:36163]

Sub-pathway: quinolinate from L-kynurenine
Step 2 of 3: kynureninase (EC 3.7.1.3). Genes: kynU (SAMN05444959_104271, A0A239PS35)
  3-hydroxy-L-kynurenine + H2O = 3-hydroxyanthranilate + L-alanine + H(+) [RHEA:25143]
  L-kynurenine + H2O = anthranilate + L-alanine + H(+) [RHEA:16813]

Sub-pathway: quinolinate from iminoaspartate
Step 1 of 1: quinolinate synthase (EC 2.5.1.72). Genes: nadA (SAMN05444959_10835, A0A239PW55)
  iminosuccinate + dihydroxyacetone phosphate = quinolinate + phosphate + 2 H2O + H(+) [RHEA:25888]

Sub-pathway: nicotinate D-ribonucleotide from quinolinate
Step 1 of 1: nicotinate-nucleotide diphosphorylase (carboxylating) (EC 2.4.2.19). Genes: SAMN05444959_10833 (A0A239PWI9)
  nicotinate beta-D-ribonucleotide + CO2 + diphosphate = quinolinate + 5-phospho-alpha-D-ribose 1-diphosphate + 2 H(+) [RHEA:12733]

Sub-pathway: deamido-NAD(+) from nicotinate D-ribonucleotide
Step 1 of 1: nicotinate-nucleotide adenylyltransferase (EC 2.7.7.18). Genes: nadD (SAMN05444959_103102, A0A239PQL9)
  nicotinate beta-D-ribonucleotide + ATP + H(+) = deamido-NAD(+) + diphosphate [RHEA:22860]

Sub-pathway: NAD(+) from deamido-NAD(+) (L-Gln route)
Step 1 of 1: NAD(+) synthase (glutamine-hydrolyzing) (EC 6.3.5.1). Genes: nadE (SAMN05444959_104170, A0A239PRS0)
  deamido-NAD(+) + L-glutamine + ATP + H2O = L-glutamate + AMP + diphosphate + NAD(+) + H(+) [RHEA:24384]
